L-lysine degradation via saccharopine pathway in Salibacterium salarium

Class: Amino-acid degradation. Proteins placed by automatic annotation (unreviewed entries).

Sub-pathway: glutaryl-CoA from L-lysine
Step 6 of 6: dihydrolipoyllysine-residue succinyltransferase (EC 2.3.1.61). Genes: odhB (D7Z54_10455, A0A3R9P810), odhB (D7Z54_08545, A0A3R9REK8)
  N(6)-[(R)-dihydrolipoyl]-L-lysyl-[protein] + succinyl-CoA = N(6)-[(R)-S(8)-succinyldihydrolipoyl]-L-lysyl-[protein] + CoA [RHEA:15213]
